Phytohormone action > brassinosteroid > biosynthesis > 3-epi-6-deoxocathasterone 23-monooxygenase
Malus domestica, MapMan bin assignment (PLAZA 5.0)

Identifier: 11.3.1.4
Parent bin: Phytohormone action > brassinosteroid > biosynthesis

Genes assigned to this bin (3):
- MD02G1137700
- MD09G1194400
- MD15G1251500
